Cell cycle organisation > mitosis and meiosis > sister chromatid separation > spindle assembly checkpoint machinery > checkpoint protein (BUB3)
Sorghum bicolor, MapMan bin assignment (PLAZA 5.0)

Identifier: 13.3.4.5.2
Parent bin: Cell cycle organisation > mitosis and meiosis > sister chromatid separation > spindle assembly checkpoint machinery

Genes assigned to this bin (2):
- LOC8070716 (mitotic checkpoint protein BUB3.1)
- LOC8086211 (mitotic checkpoint protein BUB3.3)
